Purine and Pyrimidine Biosynthesis in Chitinimonas taiwanensis DSM 18899
Subsystem of EMBL GEMs Chitinimonas taiwanensis DSM 18899, a genome-scale metabolic model of Chitinimonas taiwanensis DSM 18899. It holds 23 reactions and 22 genes.
The model file names no subsystems; reactions are grouped by the subsystem or pathway that their identifiers have in BiGG, VMH, KEGG or MetaCyc, so a group may be only a fragment of its pathway.

- L-Aspartate + GTP + IMP => N6-(1,2-Dicarboxyethyl)-AMP + GDP + 2 H+ + Phosphate in the cytosol. Adenylosuccinate synthase (EC 6.3.4.4), encoded by WP_072427202.1.
- N6-(1,2-Dicarboxyethyl)-AMP <=> AMP + Fumarate in the cytosol. Adenylsuccinate lyase (EC 4.3.2.2), encoded by WP_072427849.1.
- (S)-2-[5-Amino-1-(5-phospho-D-ribosyl)imidazole-4-carboxamido]succinate <=> 5-Amino-1-(5-Phospho-D-ribosyl)imidazole-4-carboxamide + Fumarate in the cytosol. Adenylosuccinate lyase (EC 4.3.2.2), encoded by WP_072427849.1.
- 10-Formyltetrahydrofolate + 5-Amino-1-(5-Phospho-D-ribosyl)imidazole-4-carboxamide <=> 5-Formamido-1-(5-phospho-D-ribosyl)imidazole-4-carboxamide + 5,6,7,8-Tetrahydrofolate in the cytosol. Phosphoribosylaminoimidazolecarboxamide formyltransferase (EC 2.1.2.3), encoded by WP_072426823.1.
- H2O + IMP <=> 5-Formamido-1-(5-phospho-D-ribosyl)imidazole-4-carboxamide in the cytosol. IMP cyclohydrolase (EC 3.5.4.10), encoded by WP_072426823.1.
- 10-Formyltetrahydrofolate + N1-(5-Phospho-D-ribosyl)glycinamide <=> N2-Formyl-N1-(5-phospho-D-ribosyl)glycinamide + H+ + 5,6,7,8-Tetrahydrofolate in the cytosol. Phosphoribosylglycinamide formyltransferase (EC 2.1.2.2), encoded by WP_072428729.1.
- ATP + N2-Formyl-N1-(5-phospho-D-ribosyl)glycinamide + L-Glutamine + H2O => ADP + 2-(Formamido)-N1-(5-phospho-D-ribosyl)acetamidine + L-Glutamate + H+ + Phosphate in the cytosol. Phosphoribosylformylglycinamidine synthase (EC 6.3.5.3), encoded by WP_072430166.1.
- ATP + 2-(Formamido)-N1-(5-phospho-D-ribosyl)acetamidine => ADP + 5-amino-1-(5-phospho-D-ribosyl)imidazole + 2 H+ + Phosphate in the cytosol. Phosphoribosylaminoimidazole synthase (EC 6.3.3.1), encoded by WP_072428728.1.
- L-Aspartate + Carbamoyl phosphate => N-Carbamoyl-L-aspartate + H+ + Phosphate in the cytosol. Aspartate carbamoyltransferase (EC 2.1.3.2), encoded by WP_072426870.1.
- (S)-Dihydroorotate + H2O <=> N-Carbamoyl-L-aspartate + H+ in the cytosol. Dihydroorotase (EC 3.5.2.3), encoded by WP_072426871.1 or WP_072429483.1.
- ATP + L-Glutamine + H2O + UTP => ADP + CTP + L-Glutamate + 2 H+ + Phosphate in the cytosol. CTP synthase (glutamine) (EC 6.3.4.2), encoded by WP_072428932.1.
- (S)-Dihydroorotate + Ubiquinone-8 => Orotate + Ubiquinol-8 in the cytosol. Dihydoorotic acid dehydrogenase (quinone8), encoded by WP_072428705.1.
- Orotidine 5'-phosphate + Diphosphate <=> Orotate + 5-Phospho-alpha-D-ribose 1-diphosphate in the cytosol. Orotate phosphoribosyltransferase (EC 2.4.2.10), encoded by WP_072426598.1.
- L-Glutamine + H2O + 5-Phospho-alpha-D-ribose 1-diphosphate => L-Glutamate + Diphosphate + 5-Phospho-beta-D-ribosylamine in the cytosol. Glutamine phosphoribosyldiphosphate amidotransferase (EC 2.4.2.14), encoded by WP_072428007.1.
- ATP + Glycine + 5-Phospho-beta-D-ribosylamine <=> ADP + N1-(5-Phospho-D-ribosyl)glycinamide + H+ + Phosphate in the cytosol. Phosphoribosylglycinamide synthase (EC 6.3.4.13), encoded by WP_072426824.1 or WP_072429643.1.
- ATP + Formate + N1-(5-Phospho-D-ribosyl)glycinamide => ADP + N2-Formyl-N1-(5-phospho-D-ribosyl)glycinamide + H+ + Phosphate in the cytosol. GAR transformylase-T (EC 2.1.2.-), encoded by WP_072426820.1.
- (S)-Dihydroorotate + Menaquinone 8 => Menaquinol 8 + Orotate in the cytosol. Dihydroorotic acid (menaquinone-8), encoded by WP_072428705.1.
- (S)-Dihydroorotate + O2 => Hydrogen peroxide + Orotate in the cytosol. Dihydoorotic acid dehydrogenase  irreversible (EC 1.3.99.11), encoded by WP_072428705.1.
- H2O + IMP + NAD+ => H+ + NADH + Xanthosine 5'-phosphate in the cytosol. IMP dehydrogenase (EC 1.1.1.205), encoded by WP_072428049.1 or WP_072428365.1.
- ATP + Ammonium + Xanthosine 5'-phosphate => AMP + GMP + 2 H+ + Diphosphate in the cytosol. GMP synthase (EC 6.3.5.2), encoded by WP_072429383.1.
- ATP + L-Glutamine + H2O + Xanthosine 5'-phosphate => AMP + L-Glutamate + GMP + 2 H+ + Diphosphate in the cytosol. GMP synthase (EC 6.3.5.2), encoded by WP_072429054.1 or WP_072429383.1.
- H+ + Orotidine 5'-phosphate => CO2 + UMP in the cytosol. Orotidine-5'-phosphate decarboxylase (EC 4.1.1.23), encoded by WP_072427243.1.
- 5-amino-1-(5-phospho-D-ribosyl)imidazole-4-carboxylate + L-Aspartate + ATP => (S)-2-[5-Amino-1-(5-phospho-D-ribosyl)imidazole-4-carboxamido]succinate + ADP + H+ + Phosphate in the cytosol. Phosphoribosylaminoimidazolesuccinocarboxamide synthase (EC 6.3.2.6), encoded by WP_072426940.1.